EMBL GEMs Acidaminococcus timonensis Marseille P2764: Vitamins and Cofactor Biosynthesis
Organism: Acidaminococcus timonensis Marseille P2764
4 reactions and 3 genes.
The model file names no subsystems; reactions are grouped by the subsystem or pathway that their identifiers have in BiGG, VMH, KEGG or MetaCyc, so a group may be only a fragment of its pathway.

reaction | equation | compartment | EC | gene rule | PMID
HMPK2: Hydroxymethylpyrimidine kinase (CTP) | 4-Amino-5-hydroxymethyl-2-methylpyrimidine + CTP → 4-Amino-2-methyl-5-phosphomethylpyrimidine + CDP + H+ | cytosol | - | thiD | -
HMPK4: Hydroxymethylpyrimidine kinase (GTP) | 4-Amino-5-hydroxymethyl-2-methylpyrimidine + GTP → 4-Amino-2-methyl-5-phosphomethylpyrimidine + GDP + H+ | cytosol | - | thiD | -
MECDPDH4: 2C-methyl-D-erythritol 2,4 cyclodiphosphate dehydratase | 2-C-methyl-D-erythritol 2,4-cyclodiphosphate + H+ + Ferredoxin (reduced form 4:2) → 1-hydroxy-2-methyl-2-(E)-butenyl 4-diphosphate + H2O + Ferredoxin (oxidized form 4:2) | cytosol | - | ispG | -
PPNCL: Phosphopantothenate-cysteine ligase | D-4'-Phosphopantothenate + CTP + L-Cysteine → N-((R)-4-Phosphopantothenoyl)-L-cysteine + CDP + H+ + Phosphate | cytosol | 6.3.2.5 | coaBC | -